# Butanoate metabolism - Agrococcus sp. SGAir0287
KEGG pathway agg00650
Organism: Agrococcus sp. SGAir0287 (Prokaryotes > Bacteria > Actinomycetota > Agrococcus)
Genes are placed on KEGG's reference pathway by orthology. The organism may not use every step.
Class: Metabolism > Carbohydrate metabolism

## Ketone body biosynthesis, acetyl-CoA => acetoacetate/3-hydroxybutyrate/acetone (module M00088, partly present)
1. Acetyl-CoA <=> Acetoacetyl-CoA. 2 Acetyl-CoA <=> CoA + Acetoacetyl-CoA (R00238, EC 2.3.1.9). Catalysed by acetyl-CoA C-acetyltransferase: C1N71_08885.
2. Acetoacetyl-CoA + Acetyl-CoA => (S)-3-Hydroxy-3-methylglutaryl-CoA. (S)-3-Hydroxy-3-methylglutaryl-CoA + CoA <=> Acetyl-CoA + H2O + Acetoacetyl-CoA (R01978, EC 2.3.3.10). Catalysed by hydroxymethylglutaryl-CoA synthase: C1N71_05250.
3. (S)-3-Hydroxy-3-methylglutaryl-CoA => Acetoacetate + Acetyl-CoA. (S)-3-Hydroxy-3-methylglutaryl-CoA <=> Acetyl-CoA + Acetoacetate (R01360, EC 4.1.3.4). Catalysed by hydroxymethylglutaryl-CoA lyase: C1N71_01665, C1N71_09915.
4. Acetoacetate <=> (R)-3-Hydroxybutanoate. (R)-3-Hydroxybutanoate + NAD+ <=> Acetoacetate + NADH + H+ (R01361, EC 1.1.1.30). Catalysed by 3-hydroxybutyrate dehydrogenase: C1N71_10330.
5. From the product of step 3: Acetoacetate => Acetone. Reaction R01366. No gene is listed for this step.

## GABA (gamma-Aminobutyrate) shunt (module M00027, partly present)
1. L-Glutamate => 4-Aminobutanoate. Reaction R00261. No gene is listed for this step.
2. 4-Aminobutanoate <=> Succinate semialdehyde. 4-Aminobutanoate + 2-Oxoglutarate <=> Succinate semialdehyde + L-Glutamate (R01648, EC 2.6.1.19). Catalysed by 4-aminobutyrate aminotransferase / (S)-3-amino-2-methylpropionate transaminase / 5-aminovalerate transaminase: gabT (C1N71_03320), C1N71_09725.
3. Succinate semialdehyde => Succinate. Succinate semialdehyde + NAD+ + H2O <=> Succinate + NADH + H+ (R00713, EC 1.2.1.16). Catalysed by succinate-semialdehyde dehydrogenase / glutarate-semialdehyde dehydrogenase: C1N71_00240, C1N71_00795, C1N71_03325, C1N71_11365. Alternatively: Succinate semialdehyde + NADP+ + H2O <=> Succinate + NADPH + H+ (R00714, EC 1.2.1.16, 1.2.1.79). Catalysed by succinate-semialdehyde dehydrogenase / glutarate-semialdehyde dehydrogenase: C1N71_00240, C1N71_00795, C1N71_03325, C1N71_11365.

## Further reactions
Acetoacetate <=> Acetoacetyl-CoA. Succinyl-CoA + Acetoacetate <=> Succinate + Acetoacetyl-CoA (R00410, EC 2.8.3.5). Catalysed by 3-oxoacid CoA-transferase subunit A: C1N71_10320; 3-oxoacid CoA-transferase subunit B: C1N71_10315.
Succinate <=> Fumarate. Quinone + Succinate <=> Hydroquinone + Fumarate (R02164, EC 1.3.5.1). Catalysed by succinate dehydrogenase flavoprotein subunit: C1N71_03430; succinate dehydrogenase iron-sulfur subunit: C1N71_03425; succinate dehydrogenase cytochrome b subunit: sdhC (C1N71_03440); succinate dehydrogenase membrane anchor subunit: sdhD (C1N71_03435).
(R)-Malate <=> Pyruvate. (R)-Malate + NAD+ <=> Pyruvate + CO2 + NADH + H+ (R00215, EC 1.1.1.83). Catalysed by tartrate dehydrogenase/decarboxylase / D-malate dehydrogenase: C1N71_00805.
Pyruvate => (S)-2-Acetolactate. (S)-2-Acetolactate + CO2 <=> 2 Pyruvate (R00226, EC 2.2.1.6). Catalysed by acetolactate synthase I/II/III large subunit: C1N71_00710, C1N71_01090, C1N71_04195, C1N71_12785; acetolactate synthase I/III small subunit: C1N71_04200.
Crotonoyl-CoA <=> (S)-3-Hydroxybutanoyl-CoA. (S)-3-Hydroxybutanoyl-CoA <=> Crotonoyl-CoA + H2O (R03026, EC 4.2.1.150, 4.2.1.17). Catalysed by enoyl-CoA hydratase: C1N71_02260; short-chain-enoyl-CoA hydratase: C1N71_13815.
(S)-3-Hydroxybutanoyl-CoA <=> Acetoacetyl-CoA. (S)-3-Hydroxybutanoyl-CoA + NADP+ <=> Acetoacetyl-CoA + NADPH + H+ (R01976, EC 1.1.1.157). Catalysed by 3-hydroxybutyryl-CoA dehydrogenase: C1N71_05185, C1N71_10380, C1N71_13820.
